DNA replication in Paraburkholderia rhizosphaerae

Class: Genetic information processing. Proteins placed by automatic annotation (unreviewed entries).

Member: ribonucleoside-diphosphate reductase (EC 1.17.4.1). Genes: BX592_10952 (A0A4R8LS21), BX592_10951 (A0A4R8LU24)
  a 2'-deoxyribonucleoside 5'-diphosphate + [thioredoxin]-disulfide + H2O = a ribonucleoside 5'-diphosphate + [thioredoxin]-dithiol [RHEA:23252]
